Organism: Rouxiella aceris. Proteins placed by automatic annotation (unreviewed entries).

Member. Genes: hypF (GW590_18785, A0A848MPA9)
  C-terminal L-cysteinyl-[HypE protein] + carbamoyl phosphate + ATP + H2O = C-terminal S-carboxamide-L-cysteinyl-[HypE protein] + AMP + phosphate + diphosphate + H(+) [RHEA:55636]

Pathway: [NiFe] hydrogenase maturation (protein modification) in Rouxiella aceris.
